Pentose phosphate pathway in Actinomyces ruminicola KPR 7B
Subsystem of EMBL GEMs Actinomyces ruminicola KPR 7B, a genome-scale metabolic model of Actinomyces ruminicola KPR 7B. It holds 11 reactions and 14 genes.
The model file names no subsystems; reactions are grouped by the subsystem or pathway that their identifiers have in BiGG, VMH, KEGG or MetaCyc, so a group may be only a fragment of its pathway.

- 2-Dehydro-3-deoxy-D-gluconate 6-phosphate → Glyceraldehyde 3-phosphate + Pyruvate in the cytosol. 2-dehydro-3-deoxy-phosphogluconate aldolase (EC 4.1.2.55), encoded by WP_086615037.1.
- Glyceraldehyde 3-phosphate + Sedoheptulose 7-phosphate ⇌ D-Erythrose 4-phosphate + D-Fructose 6-phosphate in the cytosol. Transaldolase (EC 2.2.1.2), encoded by WP_092532835.1.
- Sedoheptulose 1,7-bisphosphate ⇌ Dihydroxyacetone phosphate + D-Erythrose 4-phosphate in the cytosol. Sedoheptulose 1,7-bisphosphate D-glyceraldehyde-3-phosphate-lyase (EC 4.1.2.13), encoded by WP_092607043.1 or WP_092612328.1.
- D-Erythrose 4-phosphate + D-Xylulose 5-phosphate ⇌ D-Fructose 6-phosphate + Glyceraldehyde 3-phosphate in the cytosol. Transketolase (EC 2.2.1.1), encoded by WP_092612981.1 or (WP_092612642.1 and WP_092612645.1).
- Alpha-D-Ribose 5-phosphate + D-Xylulose 5-phosphate ⇌ Glyceraldehyde 3-phosphate + Sedoheptulose 7-phosphate in the cytosol. Transketolase (EC 2.2.1.1), encoded by WP_092612981.1 or (WP_092612642.1 and WP_092612645.1).
- ATP + Sedoheptulose 7-phosphate → ADP + H+ + Sedoheptulose 1,7-bisphosphate in the cytosol. Phosphofructokinase (s7p) (EC 2.7.1.11), encoded by WP_092537513.1 or WP_092609010.1.
- D-Glucose 6-phosphate + Nicotinamide adenine dinucleotide phosphate ⇌ 6-phospho-D-glucono-1,5-lactone + H+ + Nicotinamide adenine dinucleotide phosphate - reduced in the cytosol. Glucose 6-phosphate dehydrogenase (EC 1.1.1.49), encoded by WP_092608994.1.
- 6-phospho-D-glucono-1,5-lactone + H2O → 6-Phospho-D-gluconate + H+ in the cytosol. 6-phosphogluconolactonase (EC 3.1.1.31), encoded by WP_092608986.1.
- 6-Phospho-D-gluconate + Nicotinamide adenine dinucleotide phosphate → CO2 + Nicotinamide adenine dinucleotide phosphate - reduced + D-Ribulose 5-phosphate in the cytosol. Phosphogluconate dehydrogenase (EC 1.1.1.44), encoded by WP_092608997.1.
- D-Ribulose 5-phosphate ⇌ D-Xylulose 5-phosphate in the cytosol. Ribulose 5-phosphate 3-epimerase (EC 5.1.3.1), encoded by WP_092609061.1.
- Alpha-D-Ribose 5-phosphate ⇌ D-Ribulose 5-phosphate in the cytosol. Ribose-5-phosphate isomerase (EC 5.3.1.6), encoded by WP_092535044.1.

Genes: WP_086615037.1, WP_092607043.1, WP_092612328.1, WP_092608994.1, WP_092608997.1, WP_092537513.1, WP_092609010.1, WP_092608986.1, WP_092609061.1, WP_092535044.1, WP_092532835.1, WP_092612981.1, WP_092612642.1, WP_092612645.1